Galactose metabolism in Winslowiella iniecta

Class: Carbohydrate metabolism. Proteins placed by automatic annotation (unreviewed entries).

Member: galactokinase (EC 2.7.1.6). Genes: galK (NG42_00950, A0A0L7TCG6)
  alpha-D-galactose + ATP = alpha-D-galactose 1-phosphate + ADP + H(+) [RHEA:13553]
Member: UDP-glucose--hexose-1-phosphate uridylyltransferase (EC 2.7.7.12). Genes: NG42_00945 (A0A0L7TC12)
  alpha-D-galactose 1-phosphate + UDP-alpha-D-glucose = alpha-D-glucose 1-phosphate + UDP-alpha-D-galactose [RHEA:13989]
Member: UDP-glucose 4-epimerase (EC 5.1.3.2). Genes: NG42_18220 (A0A0L7SY47), NG42_02730 (A0A0L7T9U4)
  UDP-alpha-D-glucose = UDP-alpha-D-galactose [RHEA:22168]
